A KEGG organism pathway
Organism: Francisella opportunistica (Prokaryotes > Bacteria > other Gammaproteobacteria > Francisella)
Genes are placed on KEGG's reference pathway by orthology. The organism may not use every step.

## Interactions and regulation (reference wiring, genes placed by orthology)
- CGC45_00845 [acrA]/CGC45_07960 [acrA] binds CGC45_07965 [acrB]/CGC45_00850 [acrB].
- The complex of CGC45_00845 [acrA]/CGC45_07960 [acrA] + CGC45_07965 [acrB]/CGC45_00850 [acrB] binds CGC45_08405 [tolC].
- CGC45_01540 [lpxA] activates KDO2-lipid A.

## Genes
- CGC45_00845: efflux RND transporter periplasmic adaptor subunit [K03585]
- CGC45_07960: efflux RND transporter periplasmic adaptor subunit [K03585]
- CGC45_07965: multidrug efflux protein [K18138]
- CGC45_00850: AcrB/AcrD/AcrF family protein [K18138]
- CGC45_08405: hypothetical protein [K12340]
- CGC45_01540: acyl-[acyl-carrier-protein]--UDP-N-acetylglucosamine O-acyltransferase [K00677; EC 2.3.1.129]

Name of this pathway: Cationic antimicrobial peptide (CAMP) resistance - Francisella opportunistica
KEGG pathway foo01503
Class: Human Diseases > Drug resistance: antimicrobial
